A KEGG organism pathway
Organism: Leptospira biflexa serovar Patoc Patoc 1 (Paris) (Prokaryotes > Bacteria > Spirochaetota > Leptospira)
Derived from the reference map by orthology, which does not show that the pathway is active here.

Genes:
* dnaN (LEPBI_I0002): DNA polymerase III, beta chain [K02338; EC 2.7.7.7]
* recF (LEPBI_I0003): DNA replication and repair protein RecF [K03629]
* LEPBI_I0012: Conserved hypothetical protein [K02340; EC 2.7.7.7]
* recG (LEPBI_I0349): ATP-dependent DNA helicase RecG [K03655; EC 5.6.2.4]
* ruvB (LEPBI_I0524): Holliday junction DNA helicase RuvB [K03551; EC 5.6.2.4]
* polA (LEPBI_I0674): DNA polymerase I (POL I) [K02335; EC 2.7.7.7]
* recJ (LEPBI_I1309): Single-stranded-DNA-specific exonuclease RecJ [K07462; EC 3.1.-.-]
* ruvA (LEPBI_I1501): Holliday junction DNA helicase RuvA [K03550]
* priA (LEPBI_I1656): Primosomal protein N' (Replication factor Y) [K04066; EC 5.6.2.4]
* recO (LEPBI_I2091): DNA repair protein RecO (Recombination protein O) [K03584]
* ssbA (LEPBI_I2099): Single-stranded DNA binding protein (SSB; Helix-destabilizing protein) [K03111]
* LEPBI_I2223: Putative ATP-binding protein [K03655; EC 5.6.2.4]
* recA (LEPBI_I2446): Protein RecA (Recombinase A) [K03553]
* dnaE (LEPBI_I2936): DNA polymerase III alpha subunit [K02337; EC 2.7.7.7]
* ssbB (LEPBI_I2975): Single-strand binding protein (SSB; Helix-destabilizing protein) [K03111]
* LEPBI_I3318: Putative crossover junction endodeoxyribonuclease RuvC (Holliday junction nuclease ruvC) [K01159; EC 3.1.21.10]
* dnaX1 (LEPBI_I3461): DNA polymerase III gamma subunit [K02343; EC 2.7.7.7]
* recR (LEPBI_I3463): Recombination protein RecR [K06187]
* dnaX2 (LEPBI_I3479): DNA polymerase III subunit gamma/tau [K02343; EC 2.7.7.7]
* recD (LEPBI_p0019): ATP-dependent exoDNAse (exonuclease V), alpha subunit, helicase superfamily I member [K03581; EC 3.1.11.5]
* recB (LEPBI_p0020): Exodeoxyribonuclease V beta chain, UvrD subfamily [K03582; EC 3.1.11.5]
* recC (LEPBI_p0021): Exodeoxyribonuclease V gamma chain [K03583; EC 3.1.11.5]

Name of this pathway: Homologous recombination - Leptospira biflexa serovar Patoc Patoc 1 (Paris)
KEGG pathway lbi03440
Class: Genetic Information Processing > Replication and repair

Homologous recombination (HR) is essential for the accurate repair of DNA double-strand breaks (DSBs), potentially lethal lesions. HR takes place in the late S-G2 phase of the cell cycle and involves the generation of a single-stranded region of DNA, followed by strand invasion, formation of a Holliday junction, DNA synthesis using the intact strand as a template, branch migration and resolution. It is investigated that RecA/Rad51 family proteins play a central role. The breast cancer susceptibility protein Brca2 and the RecQ helicase BLM (Bloom syndrome mutated) are tumor suppressors that maintain genome integrity, at least in part, through HR.
